Organism: Brachyspira intermedia PWSA, genome GCF_000223215.1 (Spirochaetota); 11 of 11 orthologous groups of one pathway present.

- PrsA, Phosphoribosylpyrophosphate synthetase (COG0462; EC 2.7.6.1): BINT_RS03570 (WP_014487188.1, 317 aa)
  D-ribose 5-phosphate + ATP = 5-phospho-alpha-D-ribose 1-diphosphate + AMP + H(+)
- HisG, ATP phosphoribosyltransferase (COG0040; EC 2.4.2.17): BINT_RS11545 (WP_014488763.1, 206 aa)
  1-(5-phospho-beta-D-ribosyl)-ATP + diphosphate = 5-phospho-alpha-D-ribose 1-diphosphate + ATP
- HisI2, Phosphoribosyl-ATP pyrophosphohydrolase (COG0140; EC 3.6.1.31): BINT_RS12580 (WP_014488950.1, 226 aa)
  1-(5-phospho-beta-D-ribosyl)-ATP + H2O = 1-(5-phospho-beta-D-ribosyl)-5'-AMP + diphosphate + H(+)
- HisI1, Phosphoribosyl-AMP cyclohydrolase (COG0139; EC 3.5.4.19): BINT_RS12580 (WP_014488950.1, 226 aa)
  1-(5-phospho-beta-D-ribosyl)-5'-AMP + H2O = 1-(5-phospho-beta-D-ribosyl)-5-[(5-phospho-beta-D-ribosylamino)methylideneamino]imidazole-4-carboxamide
- HisA, Phosphoribosylformimino-5-aminoimidazole carboxamide ribonucleotide (ProFAR) isomerase (COG0106; EC 5.3.1.16): BINT_RS11890 (WP_014488826.1, 238 aa)
  1-(5-phospho-beta-D-ribosyl)-5-[(5-phospho-beta-D-ribosylamino)methylideneamino]imidazole-4-carboxamide = 5-[(5-phospho-1-deoxy-D-ribulos-1-ylimino)methylamino]-1-(5-phospho-beta-D-ribosyl)imidazole-4-carboxamide
- HisF, Imidazole glycerol-phosphate, synthase subunit (COG0107; EC 4.3.2.10): BINT_RS14300 (WP_041177535.1, 251 aa)
  5-[(5-phospho-1-deoxy-D-ribulos-1-ylimino)methylamino]-1-(5-phospho-beta-D-ribosyl)imidazole-4-carboxamide + L-glutamine = D-erythro-1-(imidazol-4-yl)glycerol 3-phosphate + 5-amino-1-(5-phospho-beta-D-ribosyl)imidazole-4-carboxamide + L-glutamate + H(+)
- HisH, Imidazole glycerol-phosphate synthase, glutamine amidotransferase subunit (COG0118; EC 4.3.2.10): BINT_RS01885 (WP_014486870.1, 210 aa)
  5-[(5-phospho-1-deoxy-D-ribulos-1-ylimino)methylamino]-1-(5-phospho-beta-D-ribosyl)imidazole-4-carboxamide + L-glutamine = D-erythro-1-(imidazol-4-yl)glycerol 3-phosphate + 5-amino-1-(5-phospho-beta-D-ribosyl)imidazole-4-carboxamide + L-glutamate + H(+)
- HisB2, Imidazole glycerol-phosphate dehydratase (COG0131; EC 4.2.1.19): BINT_RS01890 (WP_041177170.1, 200 aa)
  D-erythro-1-(imidazol-4-yl)glycerol 3-phosphate = 3-(imidazol-4-yl)-2-oxopropyl phosphate + H2O
- HisB1/GmhB, Histidinol phosphatase, HAD superfamily (COG0241; EC 3.1.3.15): BINT_RS03795 (WP_014487234.1, 285 aa)
  L-histidinol phosphate + H2O = L-histidinol + phosphate
- HIS2, Histidinol phosphatase, PHP family (COG1387; EC 3.1.3.15): BINT_RS01085 (WP_014486711.1, 273 aa), BINT_RS05160 (WP_014487493.1, 233 aa), BINT_RS09825 (WP_014488424.1, 223 aa)
  L-histidinol phosphate + H2O = L-histidinol + phosphate
- HisD, Histidinol dehydrogenase (COG0141; EC 1.1.1.23): BINT_RS11550 (WP_014488764.1, 424 aa)
  L-histidinol + 2 NAD(+) + H2O = L-histidine + 2 NADH + 3 H(+)

Pathway or system: Histidine biosynthesis.
